Nicotinate and nicotinamide metabolism in unclassified Megasphaera (metagenomic species pangenome msp_2066)
Subsystem of Gut microbiome atlas model msp_2066, a genome-scale metabolic model of unclassified Megasphaera (metagenomic species pangenome msp_2066). It holds 11 reactions.
The model file names no subsystems; reactions are grouped by the subsystem or pathway that their identifiers have in BiGG, VMH, KEGG or MetaCyc, so a group may be only a fragment of its pathway.

1. ATP:nicotinamide-nucleotide adenylyltransferase, EC 2.7.7.1, 2.7.7.18
   ATP + Nicotinamide ribonucleotide ⇌ NAD + PPi  (cytosol)

2. Nicotinate D-ribonucleotide:pyrophosphate phosphoribosyltransferase, EC 2.4.2.11
   PPi + Nicotinate ribonucleotide ⇌ H+ + PRPP + Niacin  (cytosol)

3. Nicotinate-nucleotide:pyrophosphate phosphoribosyltransferase, EC 2.4.2.19
   CO2 + PPi + Nicotinate ribonucleotide ⇌ 2 H+ + PRPP + Quinolinate  (cytosol)

4. Nicotinate D-ribonucleoside:orthophosphate ribosyltransferase, EC 2.4.2.1
   Phosphate + Nicotinate D-ribonucleoside ⇌ Niacin + Ribose 1-phosphate  (cytosol)

5. N-Ribosylnicotinamide:orthophosphate ribosyltransferase, EC 2.4.2.1
   Phosphate + N-Ribosylnicotinamide ⇌ Nicotinamide + Ribose 1-phosphate  (cytosol)

6. Nicotinamide amidohydrolase, EC 3.5.1.19
   H2O + Nicotinamide → NH3 + Niacin  (cytosol)

7. Nicotinamide ribonucleotide phosphohydrolase, EC 3.1.3.5
   H2O + Nicotinamide ribonucleotide → Phosphate + H+ + N-Ribosylnicotinamide  (cytosol)

8. ATP:nicotinamide-nucleotide adenylyltransferase, EC 2.7.7.1, 2.7.7.18
   ATP + Nicotinate ribonucleotide ⇌ PPi + Deamido-NAD  (cytosol)

9. Deamido-NAD+:L-glutamine amido-ligase (AMP-forming), EC 6.3.5.1
   H2O + ATP + L-Glutamine + Deamido-NAD → NAD + PPi + AMP + L-Glutamate  (cytosol)

10. Nicotinate D-ribonucleotide phosphohydrolase, EC 3.1.3.5
   H2O + Nicotinate ribonucleotide → Phosphate + H+ + Nicotinate D-ribonucleoside  (cytosol)

11. quinolinate synthase, EC 2.5.1.72
   Glycerone-phosphate + Iminoaspartate → 2 H2O + Phosphate + H+ + Quinolinate  (cytosol)